Organism: Afifella marina DSM 2698. Proteins placed by automatic annotation (unreviewed entries).

Member: ferredoxin:protochlorophyllide reductase (ATP-dependent) (EC 1.3.7.7). Genes: bchN (SAMN03080610_02973, A0A1G5P0C0), bchB (SAMN03080610_02974, A0A1G5P0D1), bchL (SAMN03080610_02976, A0A1G5P0G7)
  chlorophyllide a + oxidized 2[4Fe-4S]-[ferredoxin] + 2 ADP + 2 phosphate = protochlorophyllide a + reduced 2[4Fe-4S]-[ferredoxin] + 2 ATP + 2 H2O [RHEA:28202]
Member: magnesium-protoporphyrin IX monomethyl ester (oxidative) cyclase (EC 1.14.13.81). Genes: acsF (SAMN03080610_02983, A0A1G5P0G8)
  Mg-protoporphyrin IX 13-monomethyl ester + 3 NADPH + 3 O2 + 2 H(+) = 3,8-divinyl protochlorophyllide a + 3 NADP(+) + 5 H2O [RHEA:33235]

Pathway: bacteriochlorophyll biosynthesis (light-independent) (porphyrin-containing compound metabolism) in Afifella marina DSM 2698.
